Vesicle trafficking > endocytic trafficking > ESCRT-mediated sorting > ESCRT-I complex > component VPS23
Beta vulgaris subsp. vulgaris, MapMan bin assignment (MapMan store resource 534)

Identifier: 22.3.1.1.1
Parent bin: Vesicle trafficking > endocytic trafficking > ESCRT-mediated sorting > ESCRT-I complex

Genes assigned to this bin (1):
- bv2_039010_kiat
